# Protein homeostasis > ubiquitin-proteasome system > N-degron pathways > Arg/N-degron pathway > Arg/N-recognin activities

Organism: Actinidia chinensis
Source: MapMan bin assignment (PLAZA 5.0)

Protein homeostasis > ubiquitin-proteasome system > N-degron pathways > Arg/N-degron pathway > Arg/N-recognin activities > type-I-residues E3 ubiquitin ligase (PRT6) (1):
Actinidia11259

Protein homeostasis > ubiquitin-proteasome system > N-degron pathways > Arg/N-degron pathway > Arg/N-recognin activities > type-II-residues E3 ubiquitin ligase (PRT1) (2):
- Actinidia09483
- Actinidia23724

Identifier: 19.2.1.2.2
Parent bin: Protein homeostasis > ubiquitin-proteasome system > N-degron pathways > Arg/N-degron pathway
Child terms with annotated genes: Protein homeostasis > ubiquitin-proteasome system > N-degron pathways > Arg/N-degron pathway > Arg/N-recognin activities > type-I-residues E3 ubiquitin ligase (PRT6) (1); Protein homeostasis > ubiquitin-proteasome system > N-degron pathways > Arg/N-degron pathway > Arg/N-recognin activities > type-II-residues E3 ubiquitin ligase (PRT1) (2)
